Sterol biosynthesis in Eutrema salsugineum

Class: Steroid biosynthesis. Proteins placed by automatic annotation (unreviewed entries).

Member: 24-methylenesterol C-methyltransferase (EC 2.1.1.143). Genes: EUTSA_v10018759mg (V4JQQ0), EUTSA_v10008036mg (V4KAQ4)
  24-methylidenelophenol + S-adenosyl-L-methionine = (Z)-24-ethylidenelophenol + S-adenosyl-L-homocysteine + H(+) [RHEA:21044]
Other members. Genes: EUTSA_v10014014mg (V4KTN8)
